Phenylalanine, tyrosine and tryptophan biosynthesis - Antarctobacter heliothermus
KEGG pathway aht00400
Organism: Antarctobacter heliothermus (Prokaryotes > Bacteria > Alphaproteobacteria > Antarctobacter)
Derived from the reference map by orthology, which does not show that the pathway is active here.
Class: Metabolism > Amino acid metabolism

[Shikimate pathway, phosphoenolpyruvate + erythrose-4P => chorismate (module M00022, complete in this genome)]
1. Phosphoenolpyruvate + D-Erythrose 4-phosphate => 2-Dehydro-3-deoxy-D-arabino-heptonate 7-phosphate. Phosphoenolpyruvate + D-Erythrose 4-phosphate + H2O <=> 2-Dehydro-3-deoxy-D-arabino-heptonate 7-phosphate + Orthophosphate (R01826, EC 2.5.1.54). Catalysed by 3-deoxy-7-phosphoheptulonate synthase: aroH (ANTHELSMS3_03386).
2. 2-Dehydro-3-deoxy-D-arabino-heptonate 7-phosphate => 3-Dehydroquinate. 2-Dehydro-3-deoxy-D-arabino-heptonate 7-phosphate <=> 3-Dehydroquinate + Orthophosphate (R03083, EC 4.2.3.4). Catalysed by 3-dehydroquinate synthase: aroB (ANTHELSMS3_03630).
3. 3-Dehydroquinate <=> 3-Dehydroshikimate. 3-Dehydroquinate <=> 3-Dehydroshikimate + H2O (R03084, EC 4.2.1.10). Catalysed by 3-dehydroquinate dehydratase II: ANTHELSMS3_04758, ANTHELSMS3_04972, ANTHELSMS3_03407.
4. 3-Dehydroshikimate <=> Shikimate. Shikimate + NADP+ <=> 3-Dehydroshikimate + NADPH + H+ (R02413, EC 1.1.1.25). Catalysed by shikimate dehydrogenase: ANTHELSMS3_01033.
5. Shikimate => Shikimate 3-phosphate. ATP + Shikimate <=> ADP + Shikimate 3-phosphate (R02412, EC 2.7.1.71). Catalysed by shikimate kinase: ANTHELSMS3_03631.
6. Shikimate 3-phosphate <=> 5-O-(1-Carboxyvinyl)-3-phosphoshikimate. Phosphoenolpyruvate + Shikimate 3-phosphate <=> Orthophosphate + 5-O-(1-Carboxyvinyl)-3-phosphoshikimate (R03460, EC 2.5.1.19). Catalysed by 3-phosphoshikimate 1-carboxyvinyltransferase: aroA (ANTHELSMS3_01885).
7. 5-O-(1-Carboxyvinyl)-3-phosphoshikimate => Chorismate. 5-O-(1-Carboxyvinyl)-3-phosphoshikimate <=> Chorismate + Orthophosphate (R01714, EC 4.2.3.5). Catalysed by chorismate synthase: aroC (ANTHELSMS3_01640).

[Tryptophan biosynthesis, chorismate => tryptophan (module M00023, complete in this genome)]
1. Chorismate => Anthranilate. Chorismate + Ammonia <=> Anthranilate + Pyruvate + H2O (R00985, EC 4.1.3.27). Catalysed by anthranilate synthase component I: trpE (ANTHELSMS3_03352); anthranilate synthase component II: ANTHELSMS3_02767. Alternatively: Chorismate + L-Glutamine <=> Anthranilate + Pyruvate + L-Glutamate (R00986, EC 4.1.3.27). Catalysed by anthranilate synthase component I: trpE; anthranilate synthase component II: ANTHELSMS3_02767.
2. Anthranilate <=> N-(5-Phospho-D-ribosyl)anthranilate. N-(5-Phospho-D-ribosyl)anthranilate + Diphosphate <=> Anthranilate + 5-Phospho-alpha-D-ribose 1-diphosphate (R01073, EC 2.4.2.18). Catalysed by anthranilate phosphoribosyltransferase: trpD (ANTHELSMS3_02766).
3. N-(5-Phospho-D-ribosyl)anthranilate <=> 1-(2-Carboxyphenylamino)-1-deoxy-D-ribulose 5-phosphate (R03509, EC 5.3.1.24). Catalysed by phosphoribosylanthranilate isomerase: trpF (ANTHELSMS3_00423).
4. 1-(2-Carboxyphenylamino)-1-deoxy-D-ribulose 5-phosphate <=> Indoleglycerol phosphate. 1-(2-Carboxyphenylamino)-1-deoxy-D-ribulose 5-phosphate <=> Indoleglycerol phosphate + CO2 + H2O (R03508, EC 4.1.1.48). Catalysed by indole-3-glycerol phosphate synthase: trpC (ANTHELSMS3_02764).
5. Indoleglycerol phosphate <=> L-Tryptophan. L-Serine + Indoleglycerol phosphate <=> L-Tryptophan + D-Glyceraldehyde 3-phosphate + H2O (R02722, EC 4.2.1.20). Catalysed by tryptophan synthase alpha chain: trpA (ANTHELSMS3_02711); tryptophan synthase beta chain: trpB (ANTHELSMS3_02702).

[Further reactions]
* Prephenate => Phenylpyruvate. Prephenate <=> Phenylpyruvate + H2O + CO2 (R01373, EC 4.2.1.51). Catalysed by prephenate dehydratase: pheA (ANTHELSMS3_02194).
* Phenylpyruvate <=> L-Phenylalanine. L-Phenylalanine + 2-Oxoglutarate <=> Phenylpyruvate + L-Glutamate (R00694, EC 2.6.1.1, 2.6.1.9). Catalysed by aspartate aminotransferase: ANTHELSMS3_01855, ANTHELSMS3_04101; aspartate aminotransferase: tyrB (ANTHELSMS3_01926); histidinol-phosphate aminotransferase: ANTHELSMS3_01140, ANTHELSMS3_02568, ANTHELSMS3_02622.
* Prephenate <=> 3-(4-Hydroxyphenyl)pyruvate. Prephenate + NAD+ <=> 3-(4-Hydroxyphenyl)pyruvate + CO2 + NADH + H+ (R01728, EC 1.3.1.12). Catalysed by cyclohexadieny/prephenate dehydrogenase: tyrA (ANTHELSMS3_01141).
* 3-(4-Hydroxyphenyl)pyruvate <=> L-Tyrosine. L-Tyrosine + 2-Oxoglutarate <=> 3-(4-Hydroxyphenyl)pyruvate + L-Glutamate (R00734, EC 2.6.1.1, 2.6.1.9). Catalysed by aspartate aminotransferase: ANTHELSMS3_01855, ANTHELSMS3_04101; aspartate aminotransferase: tyrB; histidinol-phosphate aminotransferase: ANTHELSMS3_01140, ANTHELSMS3_02568, ANTHELSMS3_02622.
* L-Arogenate => L-Tyrosine. L-Arogenate + NAD+ <=> L-Tyrosine + CO2 + NADH + H+ (R00732, EC 1.3.1.43). Catalysed by cyclohexadieny/prephenate dehydrogenase: tyrA.
* L-Arogenate => L-Phenylalanine. L-Arogenate <=> L-Phenylalanine + H2O + CO2 (R00691, EC 4.2.1.51). Catalysed by prephenate dehydratase: pheA.
* 3-Dehydroshikimate => 3,4-Dihydroxybenzoate. 3-Dehydroshikimate <=> 3,4-Dihydroxybenzoate + H2O (R01627, EC 4.2.1.118). Catalysed by 3-dehydroshikimate dehydratase: ANTHELSMS3_04735.
* Shikimate <=> 3-Dehydroshikimate. Shikimate + NAD+ <=> 3-Dehydroshikimate + NADH + H+ (R06847, EC 1.1.1.24). Catalysed by quinate/shikimate dehydrogenase (NAD+): ANTHELSMS3_04736.
* Indoleglycerol phosphate <=> Indole. Indoleglycerol phosphate <=> Indole + D-Glyceraldehyde 3-phosphate (R02340, EC 4.2.1.20). Catalysed by tryptophan synthase alpha chain: trpA; tryptophan synthase beta chain: trpB.
* Indole => L-Tryptophan. L-Serine + Indole <=> L-Tryptophan + H2O (R00674, EC 4.2.1.20). Catalysed by tryptophan synthase alpha chain: trpA; tryptophan synthase beta chain: trpB.
* Quinate <=> 3-Dehydroquinate. Quinate + NAD+ <=> 3-Dehydroquinate + NADH + H+ (R01872, EC 1.1.1.24). Catalysed by quinate/shikimate dehydrogenase (NAD+): ANTHELSMS3_04736.

[Modules complete in this genome]
* Shikimate pathway, phosphoenolpyruvate + erythrose-4P => chorismate (M00022)
* Tryptophan biosynthesis, chorismate => tryptophan (M00023)
